A KEGG organism pathway
Organism: Balaenoptera musculus (blue whale) (Eukaryotes > Animals > Mammals > Artiodactyla)
Projected from a reference pathway through KEGG orthologs, so not all of it need apply to this organism.

[Interactions and regulation (reference wiring, genes placed by orthology)]
* Tetrahydrobiopterin is linked to NOS3 (relation type not given).
* NOS3 activates Nitric oxide.
* Heparan sulfate/Chondroitin sulfate/Hyaluronate binds GPC1/SDC1/SDC4.
* GPC1/SDC1/SDC4 indirectly activates the complex of NOS3 + CAV1/CAV2/CAV3 + CALML6 group (CALML6, CALM3, CALM1, CALML4, CALML5, CALM2, 118883503 [CALM], 118886337 [CALM]) + HSP90AA1/HSP90AB1/HSP90B1.
* Calcium cation indirectly activates NOS3.
* KEAP1 dissociates from NFE2L2.
* NFE2L2 induces expression of HMOX1, MGST3 group (MGST3, GSTO2, MGST2, MGST1, GSTA4, GSTP1, 118880294 [GST], 118882351 [GST], 118882667 [GST], 118886122 [GST], 118903559 [GST], 118904328 [GST], 118906906 [GST], 118906907 [GST], 118900275 [GSTP]), NQO1, SQSTM1, TXN/TXN2/118885832 [TXN], NOS3, NPPC, ASS1, THBD and PLAT.
* PECAM1 indirectly activates PIK3CD group (PIK3CD, PIK3CA, PIK3CB, PIK3R1, PIK3R2, 118901944 [PIK3R1_2_3]).
* PIK3CD group indirectly activates AKT2/AKT1/AKT3 and ITGA2B/ITGAV/ITGB3.
* AKT2/AKT1/AKT3 activates NOS3 by phosphorylation.
* ITGA2B/ITGAV/ITGB3 activates SRC.
* SRC activates PTK2 by phosphorylation.
* PTK2 indirectly activates AKT2/AKT1/AKT3.
* PTK2 activates ARHGEF2.
* ARHGEF2 activates RHOA.
* RHOA activates ACTB/ACTG1.
* The complex of CDH5 + KDR + CTNNB1 indirectly activates PRKAA2/PRKAA1 and PIK3CD group.
* MAP2K5 activates MAPK7 by phosphorylation.
* MAPK7 activates NFE2L2 by phosphorylation.
* MEF2A/MEF2C induces expression of KLF2.
* KLF2 induces expression of HMOX1, MGST3 group, NQO1, SQSTM1, TXN/TXN2/118885832 [TXN], NOS3, NPPC, ASS1, THBD and PLAT.
* KLF2 binds NFKB1/RELA.
* NFKB1/RELA induces expression of MMP2/MMP9, CTSL/118897336 [CTSL], 118887527 [CCL2], VCAM1, ICAM1, SELE, TNF, IL1A/IL1B, IFNG, PDGFA/PDGFB, EDN1 and VEGFA.
* NFE2L2 indirectly activates DUSP1.
* DUSP1 inhibits MAPK8/MAPK9/MAPK10 and MAPK11 group (MAPK11, MAPK12, MAPK13, MAPK14) by phosphorylation.
* MAPK11 group activates FOS/JUN by phosphorylation.
* FOS/JUN induces expression of MMP2/MMP9, CTSL/118897336 [CTSL], 118887527 [CCL2], VCAM1, ICAM1, SELE, TNF, IL1A/IL1B, IFNG, PDGFA/PDGFB, EDN1 and VEGFA.
* MAPK8/MAPK9/MAPK10 activates FOS/JUN by phosphorylation.
* The complex of CDH5 + PECAM1 + KDR indirectly activates ITGAV/ITGB3.
* ITGAV/ITGB3 indirectly activates NFKB1/RELA.
* TNFRSF1A indirectly activates MAP3K7 and MAP3K5.
* MAP3K7 activates IKBKG/CHUK/IKBKB by phosphorylation.
* IKBKG/CHUK/IKBKB indirectly activates NFKB1/RELA.
* MAP3K5 activates MAP2K4/MAP2K7 and MAP2K4/MAP2K6 by phosphorylation.
* MAP2K4/MAP2K6 activates MAPK11 group by phosphorylation.
* MAP2K4/MAP2K7 activates MAPK8/MAPK9/MAPK10 by phosphorylation.
* IL1R1/IL1R2 indirectly activates MAP3K7 and MAP3K5.
* TP53 binds SUMO2 group (SUMO2, SUMO3, SUMO1, 118884370 [SUMO], 118884907 [SUMO], 118886549 [SUMO], 118889684 [SUMO], 118889977 [SUMO], 118890733 [SUMO], 118894076 [SUMO], 118900412 [SUMO], 118901965 [SUMO], 118906478 [SUMO]).
* BMP4 activates BMPR2 group (BMPR2, ACVR2A, ACVR2B, ACVR1, BMPR1A, BMPR1B).
* BMPR2 group indirectly activates the complex of NOX1 + 118885686 [CYBA] + NCF1 + NCF2 + RAC1/RAC2/118904177 [RAC1].
* The complex of NOX1 + 118885686 [CYBA] + NCF1 + NCF2 + RAC1/RAC2/118904177 [RAC1] indirectly activates Superoxide.
* Peroxynitrite indirectly activates PRKCZ.
* PRKCZ inhibits MAPK7 by phosphorylation.
* PRKCZ binds PIAS4.
* The complex of PIAS4 + PRKCZ activates the complex of TP53 + SUMO2 group.
* TP53 indirectly inhibits BCL2.

[Genes]
* NQO1 (118884628): LOW QUALITY PROTEIN: NAD(P)H dehydrogenase [quinone] 1 [K00355; EC 1.6.5.2]
* HMOX1 (118901988): heme oxygenase 1 isoform X1 [K00510; EC 1.14.14.18]
* 118880294: glutathione S-transferase theta-3-like [K00799; EC 2.5.1.18]
* MGST3 (118880897): microsomal glutathione S-transferase 3 isoform X1 [K00799; EC 2.5.1.18]
* 118882351: glutathione S-transferase Mu 1 [K00799; EC 2.5.1.18]
* GSTO2 (118882666): glutathione S-transferase omega-2 isoform X1 [K00799; EC 2.5.1.18]
* 118882667: glutathione S-transferase omega-1 isoform X1 [K00799; EC 2.5.1.18]
* 118886122: glutathione S-transferase Mu 3 isoform X1 [K00799; EC 2.5.1.18]
* MGST2 (118895776): microsomal glutathione S-transferase 2 [K00799; EC 2.5.1.18]
* MGST1 (118902175): microsomal glutathione S-transferase 1 [K00799; EC 2.5.1.18]
* 118903559: LOW QUALITY PROTEIN: glutathione S-transferase alpha-4-like [K00799; EC 2.5.1.18]
* 118904328: glutathione S-transferase A2 [K00799; EC 2.5.1.18]
* GSTA4 (118904420): glutathione S-transferase A4 isoform X1 [K00799; EC 2.5.1.18]
* 118906906: glutathione S-transferase theta-4 isoform X1 [K00799; EC 2.5.1.18]
* 118906907: glutathione S-transferase theta-1-like isoform X1 [K00799; EC 2.5.1.18]
* PIK3CD (118892181): phosphatidylinositol 4,5-bisphosphate 3-kinase catalytic subunit delta isoform isoform X1 [K00922; EC 2.7.1.153]
* PIK3CA (118894592): LOW QUALITY PROTEIN: phosphatidylinositol 4,5-bisphosphate 3-kinase catalytic subunit alpha isoform [K00922; EC 2.7.1.153]
* PIK3CB (118894671): phosphatidylinositol 4,5-bisphosphate 3-kinase catalytic subunit beta isoform isoform X1 [K00922; EC 2.7.1.153]
* PLAT (118887978): tissue-type plasminogen activator [K01343; EC 3.4.21.68]
* CTSL (118896331): procathepsin L isoform X1 [K01365; EC 3.4.22.15]
* 118897336: procathepsin L isoform X1 [K01365; EC 3.4.22.15]
* MMP2 (118885264): 72 kDa type IV collagenase [K01398; EC 3.4.24.24]
* MMP9 (118881213): matrix metalloproteinase-9 [K01403; EC 3.4.24.35]
* ASS1 (118897499): argininosuccinate synthase [K01940; EC 6.3.4.5]
* CTNNB1 (118903019): catenin beta-1 isoform X1 [K02105]
* BCL2 (118880049): apoptosis regulator Bcl-2 isoform X1 [K02161]
* 118883503: calmodulin-1-like [K02183]
* CALML6 (118884881): calmodulin-like protein 6 isoform X1 [K02183]
* CALM3 (118885208): calmodulin-3 [K02183]
* 118886337: calmodulin-alpha-like [K02183]
* CALM1 (118889669): calmodulin-1 [K02183]
* CALML4 (118889785): calmodulin-like protein 4 isoform X1 [K02183]
* CALML5 (118890671): calmodulin-like protein 5 [K02183]
* CALM2 (118905963): calmodulin-2 [K02183]
* NFKB1 (118895446): LOW QUALITY PROTEIN: nuclear factor NF-kappa-B p105 subunit [K02580]
* PIK3R1 (118891709): phosphatidylinositol 3-kinase regulatory subunit alpha isoform X1 [K02649]
* PIK3R2 (118892996): phosphatidylinositol 3-kinase regulatory subunit beta isoform X1 [K02649]
* 118901944: phosphatidylinositol 3-kinase regulatory subunit gamma [K02649]
* TNF (118903810): tumor necrosis factor [K03156]
* TNFRSF1A (118901803): tumor necrosis factor receptor superfamily member 1A isoform X1 [K03158]
* 118885832: thioredoxin [K03671]
* TXN (118896784): thioredoxin [K03671]
* TXN2 (118902683): thioredoxin [K03671]
* THBD (118881460): thrombomodulin [K03907]
* HSP90AA1 (118890290): heat shock protein HSP 90-alpha [K04079]
* HSP90AB1 (118903310): heat shock protein HSP 90-beta isoform X1 [K04079]
* PDGFA (118881469): platelet-derived growth factor subunit A [K04359]
* FOS (118890999): proto-oncogene protein c-fos [K04379]
* IL1A (118905624): interleukin 1 alpha [K04383]
* IL1R1 (118905985): interleukin 1 receptor type I [K04386]
* IL1R2 (118905619): interleukin 1 receptor type II [K04387]
* RAC1 (118881721): ras-related C3 botulinum toxin substrate 1 isoform X1 [K04392]
* 118904177: ras-related C3 botulinum toxin substrate 1-like [K04392]
* MAP3K5 (118905124): mitogen-activated protein kinase kinase kinase 5 isoform X1 [K04426; EC 2.7.11.25]
* MAP3K7 (118905068): mitogen-activated protein kinase kinase kinase 7 isoform X1 [K04427; EC 2.7.11.25]
* MAP2K4 (118886388): LOW QUALITY PROTEIN: dual specificity mitogen-activated protein kinase kinase 4 [K04430; EC 2.7.12.2]
* MAP2K7 (118892192): dual specificity mitogen-activated protein kinase kinase 7 isoform X1 [K04431; EC 2.7.12.2]
* MAP2K6 (118886696): dual specificity mitogen-activated protein kinase kinase 6 isoform X1 [K04433; EC 2.7.12.2]
* MAPK8 (118883114): mitogen-activated protein kinase 8 isoform X1 [K04440; EC 2.7.11.24]
* MAPK9 (118893249): LOW QUALITY PROTEIN: mitogen-activated protein kinase 9 [K04440; EC 2.7.11.24]
* MAPK10 (118896118): mitogen-activated protein kinase 10 isoform X1 [K04440; EC 2.7.11.24]
* MAPK11 (118901762): mitogen-activated protein kinase 11 isoform X1 [K04441; EC 2.7.11.24]
* MAPK12 (118901763): mitogen-activated protein kinase 12 isoform X1 [K04441; EC 2.7.11.24]
* MAPK13 (118904356): mitogen-activated protein kinase 13 isoform X1 [K04441; EC 2.7.11.24]
* MAPK14 (118904357): mitogen-activated protein kinase 14 isoform X1 [K04441; EC 2.7.11.24]
* JUN (118901549): transcription factor AP-1 [K04448]
* TP53 (118886638): cellular tumor antigen p53 [K04451]
* MEF2C (118892185): MADS-box transcription enhancer factor 2C [K04454]
* AKT2 (118884787): RAC-beta serine/threonine-protein kinase isoform X1 [K04456; EC 2.7.11.1]
* AKT1 (118890216): RAC-alpha serine/threonine-protein kinase isoform X1 [K04456; EC 2.7.11.1]
* AKT3 (118900614): RAC-gamma serine/threonine-protein kinase isoform X1 [K04456; EC 2.7.11.1]
* MAP2K5 (118890559): dual specificity mitogen-activated protein kinase kinase 5 isoform X1 [K04463; EC 2.7.12.2]
* MAPK7 (118886442): mitogen-activated protein kinase 7 isoform X1 [K04464; EC 2.7.11.24]
* CHUK (118883002): inhibitor of nuclear factor kappa-B kinase subunit alpha isoform X1 [K04467; EC 2.7.11.10]
* RHOA (118903118): transforming protein RhoA [K04513]
* IL1B (118906007): interleukin-1 beta [K04519]
* BMP4 (118891260): LOW QUALITY PROTEIN: bone morphogenetic protein 4 [K04662]
* ACVR2A (118897886): activin receptor type-2A [K04670; EC 2.7.11.30]
* BMPR2 (118897810): bone morphogenetic protein receptor type-2 isoform X1 [K04671; EC 2.7.11.30]
* BMPR1A (118882590): bone morphogenetic protein receptor type-1A [K04673; EC 2.7.11.30]
* ACVR1 (118898176): activin receptor type-1 [K04675; EC 2.7.11.30]
* IFNG (118902104): interferon gamma [K04687]
* RELA (118899660): transcription factor p65 isoform X1 [K04735]
* TRPV4 (118906635): transient receptor potential cation channel subfamily V member 4 [K04973]
* KDR (118895686): vascular endothelial growth factor receptor 2 isoform X1 [K05098; EC 2.7.10.1]
* VEGFA (118903198): vascular endothelial growth factor A [K05448]
* NFE2L2 (118897842): nuclear factor erythroid 2-related factor 2 [K05638]
* ACTB (118881303): actin, cytoplasmic 1 [K05692]
* ACTG1 (118886268): actin, cytoplasmic 2 [K05692]
* SRC (118881157): proto-oncogene tyrosine-protein kinase Src isoform X1 [K05704; EC 2.7.10.2]
* PTK2 (118883713): focal adhesion kinase 1 isoform X1 [K05725; EC 2.7.10.2]
* SDC1 (118905859): syndecan 1 [K06257]
* CAV1 (118900505): caveolin 1 [K06278]
* PECAM1 (118886308): platelet/endothelial cell adhesion molecule [K06471]
* ITGA2B (118886074): integrin alpha-IIb [K06476]
* ITGAV (118898185): integrin alpha-V isoform X1 [K06487]
* ICAM1 (118892377): intercellular adhesion molecule 1 [K06490]
* ITGB3 (118886865): integrin beta-3 [K06493]
* SELE (118885036): selectin, endothelial cell [K06494]
* VCAM1 (118884807): vascular cell adhesion molecule 1 [K06527]
* CDH5 (118885715): cadherin 5, type 2, VE-cadherin [K06533]
* PRKAA2 (118890034): 5'-AMP-activated protein kinase catalytic subunit alpha-2 isoform X1 [K07198; EC 2.7.11.31]
* PRKAA1 (118893106): 5'-AMP-activated protein kinase catalytic subunit alpha-1 isoform X1 [K07198; EC 2.7.11.31]
* IKBKB (118887797): inhibitor of nuclear factor kappa-B kinase subunit beta isoform X1 [K07209; EC 2.7.11.10]
* IKBKG (118889045): NF-kappa-B essential modulator isoform X1 [K07210]
* RAC2 (118902105): Ras-related C3 botulinum toxin substrate 2 [K07860]
* NOX1 (118888952): NADPH oxidase 1 [K08008]
* 118885686: cytochrome b-245, alpha polypeptide [K08009]
* NCF2 (118894502): neutrophil cytosolic factor 2 [K08010]
* NCF1 (118881264): neutrophil cytosolic factor 1 [K08011]
* GPC1 (118898308): glypican 1 [K08107]
* MEF2A (118890004): MADS-box transcription enhancer factor 2A [K09260]
* HSP90B1 (118901769): heat shock protein 90kDa beta [K09487]
* KEAP1 (118892363): kelch-like ECH-associated protein 1 [K10456]
* 118884370: small ubiquitin-related modifier 2-like [K12160]
* 118884907: LOW QUALITY PROTEIN: small ubiquitin-related modifier 2-like [K12160]
* SUMO2 (118886414): small ubiquitin-related modifier 2 isoform X1 [K12160]
* 118886549: small ubiquitin-related modifier 2-like isoform X1 [K12160]
* 118889684: small ubiquitin-related modifier 1-like [K12160]
* 118889977: small ubiquitin-related modifier 1-like [K12160]
* 118890733: small ubiquitin-related modifier 2-like isoform X1 [K12160]
* 118894076: small ubiquitin-related modifier 2-like [K12160]
* SUMO3 (118894697): small ubiquitin-related modifier 3 [K12160]
* SUMO1 (118898381): small ubiquitin-related modifier 1 isoform X1 [K12160]
* 118900412: small ubiquitin-related modifier 2-like [K12160]
* 118901965: small ubiquitin-related modifier 1 [K12160]
* 118906478: small ubiquitin-related modifier 1-like [K12160]
* NPPC (118898230): natriuretic peptide C [K12336]
* ARHGEF2 (118899357): Rho guanine nucleotide exchange factor 2 [K12791]
* CAV2 (118900506): caveolin 2 [K12958]
* CAV3 (118903763): caveolin 3 [K12959]
* NOS3 (118901142): nitric oxide synthase, endothelial isoform X1 [K13242; EC 1.14.13.39]
* BMPR1B (118896016): bone morphogenetic protein receptor type-1B [K13578; EC 2.7.11.30]
* ACVR2B (118903018): activin receptor type-2B isoform X1 [K13596; EC 2.7.11.30]
* SQSTM1 (118892049): sequestosome-1 [K14381]
* 118887527: C-C motif chemokine 2 [K14624]
* PIAS4 (118891950): E3 SUMO-protein ligase PIAS4 isoform X1 [K16065; EC 2.3.2.27]
* SDC4 (118881211): syndecan 4 [K16338]
* EDN1 (118904554): endothelin-1 [K16366]
* PDGFB (118902570): platelet-derived growth factor subunit B [K17386]
* KLF2 (118893334): krueppel-like factor 2 [K17845]
* PRKCZ (118901701): protein kinase C zeta type isoform X1 [K18952; EC 2.7.11.13]
* DUSP1 (118893064): dual specificity protein phosphatase 1 [K21278; EC 3.1.3.16, 3.1.3.48]
* GSTP1 (118899700): glutathione S-transferase P [K23790; EC 2.5.1.18]
* 118900275: glutathione S-transferase P [K23790; EC 2.5.1.18]

Name of this pathway: Fluid shear stress and atherosclerosis - Balaenoptera musculus (blue whale)
KEGG pathway bmus05418
Class: Human Diseases > Cardiovascular disease
